Pathway: Glycolysis / Gluconeogenesis - Neisseria sicca
KEGG pathway nsc00010
Organism: Neisseria sicca (Prokaryotes > Bacteria > Betaproteobacteria > Neisseria)
Projected from a reference pathway through KEGG orthologs, so not all of it need apply to this organism.
Class: Metabolism > Carbohydrate metabolism

[Glycolysis, core module involving three-carbon compounds (module M00002, complete in this genome)]
1) Glycerone phosphate <=> D-Glyceraldehyde 3-phosphate. D-Glyceraldehyde 3-phosphate <=> Glycerone phosphate (R01015, EC 5.3.1.1). Catalysed by triosephosphate isomerase (TIM): J7445_09050.
2) D-Glyceraldehyde 3-phosphate <=> 3-Phospho-D-glyceroyl phosphate. D-Glyceraldehyde 3-phosphate + Orthophosphate + NAD+ <=> 3-Phospho-D-glyceroyl phosphate + NADH + H+ (R01061, EC 1.2.1.12). Catalysed by glyceraldehyde 3-phosphate dehydrogenase (phosphorylating): gap (J7445_01565), gap (J7445_10165).
3) 3-Phospho-D-glyceroyl phosphate <=> 3-Phospho-D-glycerate. ATP + 3-Phospho-D-glycerate <=> ADP + 3-Phospho-D-glyceroyl phosphate (R01512, EC 2.7.2.3). Catalysed by phosphoglycerate kinase: J7445_10495.
4) 3-Phospho-D-glycerate <=> 2-Phospho-D-glycerate. 2-Phospho-D-glycerate <=> 3-Phospho-D-glycerate (R01518, EC 5.4.2.11). Catalysed by 2,3-bisphosphoglycerate-dependent phosphoglycerate mutase: J7445_07605.
5) 2-Phospho-D-glycerate <=> Phosphoenolpyruvate. 2-Phospho-D-glycerate <=> Phosphoenolpyruvate + H2O (R00658, EC 4.2.1.11). Catalysed by enolase 1/2/3: eno (J7445_03505).
6) Phosphoenolpyruvate => Pyruvate. ATP + Pyruvate <=> ADP + Phosphoenolpyruvate (R00200, EC 2.7.1.40). Catalysed by pyruvate kinase: pyk (J7445_10800).

[Pyruvate oxidation, pyruvate => acetyl-CoA (module M00307, complete in this genome)]
1) Pyruvate + Thiamin diphosphate => 2-(alpha-Hydroxyethyl)thiamine diphosphate. Pyruvate + Thiamin diphosphate <=> 2-(alpha-Hydroxyethyl)thiamine diphosphate + CO2 (R00014, EC 1.2.4.1). Catalysed by pyruvate dehydrogenase E1 component: aceE (J7445_04565).
2) 2-(alpha-Hydroxyethyl)thiamine diphosphate + Enzyme N6-(lipoyl)lysine <=> [Dihydrolipoyllysine-residue acetyltransferase] S-acetyldihydrolipoyllysine + Thiamin diphosphate (R03270, EC 1.2.4.1). Catalysed by pyruvate dehydrogenase E1 component: aceE.
3) [Dihydrolipoyllysine-residue acetyltransferase] S-acetyldihydrolipoyllysine <=> Acetyl-CoA + Enzyme N6-(dihydrolipoyl)lysine. Acetyl-CoA + Enzyme N6-(dihydrolipoyl)lysine <=> CoA + [Dihydrolipoyllysine-residue acetyltransferase] S-acetyldihydrolipoyllysine (R02569, EC 2.3.1.12). Catalysed by pyruvate dehydrogenase E2 component (dihydrolipoyllysine-residue acetyltransferase): aceF (J7445_04560).
  Alternative to steps 1-3: Pyruvate => Acetyl-CoA. Pyruvate + CoA + NAD+ <=> Acetyl-CoA + CO2 + NADH + H+ (R00209, EC 1.2.1.104). Catalysed by pyruvate dehydrogenase E1 component: aceE; dihydrolipoyl dehydrogenase: lpdA (J7445_02005), lpdA (J7445_04555), J7445_07435; pyruvate dehydrogenase E2 component (dihydrolipoyllysine-residue acetyltransferase): aceF.
4) Enzyme N6-(dihydrolipoyl)lysine <=> Enzyme N6-(lipoyl)lysine. Enzyme N6-(dihydrolipoyl)lysine + NAD+ <=> Enzyme N6-(lipoyl)lysine + NADH + H+ (R07618, EC 1.8.1.4). Catalysed by dihydrolipoyl dehydrogenase: lpdA, J7445_07435.

[Glycolysis (Embden-Meyerhof pathway), glucose => pyruvate (module M00001, partly present)]
1) alpha-D-Glucose => alpha-D-Glucose 6-phosphate. ATP + alpha-D-Glucose <=> ADP + alpha-D-Glucose 6-phosphate (R01786, EC 2.7.1.2). Catalysed by glucokinase: J7445_00950.
2) alpha-D-Glucose 6-phosphate <=> D-Fructose 6-phosphate (R13199, EC 5.3.1.9). Catalysed by glucose-6-phosphate isomerase: pgi (J7445_00940), pgi (J7445_08705).
3) D-Fructose 6-phosphate => D-Fructose 1,6-bisphosphate. Reaction R00756 or R05805. No gene is listed for this step.
4) D-Fructose 1,6-bisphosphate <=> Glycerone phosphate + D-Glyceraldehyde 3-phosphate (R01068, EC 4.1.2.13). Catalysed by fructose-bisphosphate aldolase, class II: fba (J7445_09525).
5) Glycerone phosphate <=> D-Glyceraldehyde 3-phosphate. Reaction R01015 (J7445_09050), as in step 1 of module M00002.
6) D-Glyceraldehyde 3-phosphate <=> 3-Phospho-D-glyceroyl phosphate. Reaction R01061 (gap), as in step 2 of module M00002.
7) 3-Phospho-D-glyceroyl phosphate <=> 3-Phospho-D-glycerate. Reaction R01512 (J7445_10495), as in step 3 of module M00002.
8) 3-Phospho-D-glycerate <=> 2-Phospho-D-glycerate. Reaction R01518 (J7445_07605), as in step 4 of module M00002.
9) 2-Phospho-D-glycerate <=> Phosphoenolpyruvate. Reaction R00658 (eno), as in step 5 of module M00002.
10) Phosphoenolpyruvate => Pyruvate. Reaction R00200 (pyk), as in step 6 of module M00002.

[Further reactions]
  D-Fructose 1,6-bisphosphate => D-Fructose 6-phosphate. D-Fructose 1,6-bisphosphate + H2O <=> D-Fructose 6-phosphate + Orthophosphate (R00762, EC 3.1.3.11). Catalysed by fructose-1,6-bisphosphatase I: J7445_04855.
  alpha-D-Glucose <=> beta-D-Glucose (R01602, EC 5.1.3.3). Catalysed by aldose 1-epimerase: J7445_02345.
  beta-D-Glucose => beta-D-Glucose 6-phosphate. ATP + beta-D-Glucose <=> ADP + beta-D-Glucose 6-phosphate (R01600, EC 2.7.1.2). Catalysed by glucokinase: J7445_00950.
  alpha-D-Glucose 6-phosphate <=> beta-D-Glucose 6-phosphate (R02739, EC 5.3.1.9). Catalysed by glucose-6-phosphate isomerase: pgi.
  alpha-D-Glucose 6-phosphate <=> beta-D-Fructose 6-phosphate (R02740, EC 5.3.1.9). Catalysed by glucose-6-phosphate isomerase: pgi.
  Pyruvate <=> Phosphoenolpyruvate. ATP + Pyruvate + H2O <=> AMP + Phosphoenolpyruvate + Orthophosphate (R00199, EC 2.7.9.2). Catalysed by pyruvate, water dikinase: ppsA (J7445_02905).
  Acetaldehyde <=> Acetate. Acetaldehyde + NAD+ + H2O <=> Acetate + NADH + H+ (R00710, EC 1.2.1.3). Catalysed by aldehyde dehydrogenase (NAD+): J7445_01110.
  (S)-Lactate <=> Pyruvate. (S)-Lactate + NAD+ <=> Pyruvate + NADH + H+ (R00703, EC 1.1.1.27). Catalysed by L-lactate dehydrogenase: J7445_06535.
  Ethanol <=> Acetaldehyde. Ethanol + NAD+ <=> Acetaldehyde + NADH + H+ (R00754, EC 1.1.1.1). Catalysed by S-(hydroxymethyl)glutathione dehydrogenase / alcohol dehydrogenase: J7445_05530; acetaldehyde dehydrogenase / alcohol dehydrogenase: adhE (J7445_11065); alcohol dehydrogenase, propanol-preferring: adhP (J7445_01105).
  D-Glucose 1-phosphate <=> alpha-D-Glucose 6-phosphate (R00959, EC 5.4.2.2). Catalysed by phosphomannomutase / phosphoglucomutase: J7445_02565.

[Modules complete in this genome]
  Glycolysis, core module involving three-carbon compounds (M00002)
  Pyruvate oxidation, pyruvate => acetyl-CoA (M00307)
